Heparin biosynthesis in Buteo japonicus

Class: Glycan metabolism. Proteins placed by automatic annotation (unreviewed entries).

Member: heparosan-N-sulfate-glucuronate 5-epimerase (EC 5.1.3.17). Genes: ENSBJAG00000009991.1 (A0A8C0BCB1)
  [heparosan-N-sulfate](n) = [heparan-N-sulfate](n) [RHEA:20197]
Member: [heparan sulfate]-glucosamine N-sulfotransferase (EC 2.8.2.8). Genes: ENSBJAG00000006366.1 (A0A8C0AYZ4)
  alpha-D-glucosaminyl-[heparan sulfate](n) + 3'-phosphoadenylyl sulfate = N-sulfo-alpha-D-glucosaminyl-[heparan sulfate](n) + adenosine 3',5'-bisphosphate + 2 H(+) [RHEA:21980]
Other members. Genes: ENSBJAG00000013354.1 (A0A8C0BPV9), ENSBJAG00000013470.1 (A0A8C0BSI0), ENSBJAG00000007014.1 (A0A8C0HJQ9)
